# Steroid biosynthesis - Halocella sp. SP3-1
KEGG pathway hals00100
Organism: Halocella sp. SP3-1 (Prokaryotes > Bacteria > Clostridia > Halocella)
Derived from the reference map by orthology, which does not show that the pathway is active here.
Class: Metabolism > Lipid metabolism

Reactions:
* trans,trans-Farnesyl diphosphate => Presqualene diphosphate. 2 trans,trans-Farnesyl diphosphate <=> Diphosphate + Presqualene diphosphate (R00702, EC 2.5.1.21). Catalysed by farnesyl-diphosphate farnesyltransferase: D7D81_05700.
* Presqualene diphosphate => Squalene. Presqualene diphosphate + NADPH + H+ <=> Diphosphate + Squalene + NADP+ (R02872, EC 2.5.1.21). Catalysed by farnesyl-diphosphate farnesyltransferase: D7D81_05700.
